A KEGG organism pathway
Organism: Staphylothermus hellenicus (Prokaryotes > Archaea > Thermoproteota > Staphylothermus)
Derived from the reference map by orthology, which does not show that the pathway is active here.

[Reactions]
  beta-Alanine <=> 3-Oxopropanoate. beta-Alanine + 2-Oxoglutarate <=> 3-Oxopropanoate + L-Glutamate (R00908, EC 2.6.1.19). Catalysed by 4-aminobutyrate aminotransferase: Shell_0815.
  beta-Alanine => D-4'-Phosphopantothenate. ATP + (R)-4-Phosphopantoate + beta-Alanine <=> AMP + Diphosphate + D-4'-Phosphopantothenate (R09379, EC 6.3.2.36). Catalysed by 4-phosphopantoate---beta-alanine ligase: Shell_1069.
  L-Aspartate => beta-Alanine. L-Aspartate <=> beta-Alanine + CO2 (R00489, EC 4.1.1.11). Catalysed by tyrosine decarboxylase / aspartate 1-decarboxylase: Shell_1158.

[Other genes on the map]
  Shell_0579: dihydroorotate dehydrogenase family protein

This pathway is beta-Alanine metabolism - Staphylothermus hellenicus.
KEGG pathway shc00410
Class: Metabolism > Metabolism of other amino acids
